AGORA2 Pediococcus acidilactici ERR2221292: Vitamin B2 metabolism
Organism: Pediococcus acidilactici ERR2221292
3 reactions and 4 genes.
Reactions are grouped by the subsystem they have in other AGORA2 strains.

1. GTP diphosphokinase (GTPDPK), EC 2.7.6.5
   ATP + GTP → AMP + Guanosine 3-diphosphate 5-triphosphate + proton  (cytoplasm)
   Genes: ERR2221292.contigs.RAST.CDS.1471 or ERR2221292.contigs.RAST.CDS.1364 or ERR2221292.contigs.RAST.CDS.1096

2. Riboflavin Kinase (RBFK), EC 2.7.1.26
   ATP + Riboflavin → ADP + FMN + proton  (cytoplasm)
   Genes: ERR2221292.contigs.RAST.CDS.1680 and ERR2221292.contigs.RAST.CDS.1680

3. FMN Adenylyltransferase (FMNAT), EC 2.7.7.2
   ATP + FMN + proton → Flavin adenine dinucleotide oxidized + Diphosphate  (cytoplasm)
   Genes: ERR2221292.contigs.RAST.CDS.1680 and ERR2221292.contigs.RAST.CDS.1680